Regulon: orange1.1g007940m.g targets
Species: Citrus sinensis
Database: PlantRegMap
Method: promoter scan with the factor's binding motif, no further support

Genes with the motif in their promoter (131):
orange1.1g042899m.g, orange1.1g037207m.g, orange1.1g025571m.g, orange1.1g040267m.g, orange1.1g044336m.g, orange1.1g046342m.g, orange1.1g041275m.g, orange1.1g048030m.g, orange1.1g002828m.g, orange1.1g010927m.g, orange1.1g025778m.g, orange1.1g019102m.g, orange1.1g041799m.g, orange1.1g032737m.g, orange1.1g032253m.g, orange1.1g012554m.g, orange1.1g047187m.g, orange1.1g037828m.g, orange1.1g039889m.g, orange1.1g008544m.g, orange1.1g016243m.g, orange1.1g044519m.g, orange1.1g035060m.g, orange1.1g034939m.g, orange1.1g037649m.g,
orange1.1g001741m.g, orange1.1g003600m.g, orange1.1g048742m.g, orange1.1g045321m.g, orange1.1g043011m.g, orange1.1g041942m.g, orange1.1g048735m.g, orange1.1g012570m.g, orange1.1g007283m.g, orange1.1g024627m.g, orange1.1g044997m.g, orange1.1g046740m.g, orange1.1g025437m.g, orange1.1g007637m.g, orange1.1g037057m.g, orange1.1g037830m.g, orange1.1g029982m.g, orange1.1g043839m.g, orange1.1g002095m.g, orange1.1g016996m.g, orange1.1g024218m.g, orange1.1g000630m.g, orange1.1g008104m.g, orange1.1g009340m.g, orange1.1g022592m.g,
orange1.1g031292m.g, orange1.1g048002m.g, orange1.1g030349m.g, orange1.1g006673m.g, orange1.1g035415m.g, orange1.1g015205m.g, orange1.1g035710m.g, orange1.1g047908m.g, orange1.1g042592m.g, orange1.1g047902m.g, orange1.1g045797m.g, orange1.1g012291m.g, orange1.1g017042m.g, orange1.1g008004m.g, orange1.1g012606m.g, orange1.1g041146m.g, orange1.1g017909m.g, orange1.1g045999m.g, orange1.1g031338m.g, orange1.1g047569m.g, orange1.1g018227m.g, orange1.1g034313m.g, orange1.1g039096m.g, orange1.1g028984m.g, orange1.1g044054m.g,
orange1.1g042784m.g, orange1.1g048247m.g, orange1.1g018188m.g, orange1.1g046039m.g, orange1.1g000104m.g, orange1.1g033365m.g, orange1.1g026868m.g, orange1.1g040861m.g, orange1.1g019504m.g, orange1.1g039379m.g, orange1.1g027998m.g, orange1.1g042387m.g, orange1.1g015368m.g, orange1.1g043288m.g, orange1.1g039746m.g, orange1.1g047376m.g, orange1.1g041399m.g, orange1.1g025919m.g, orange1.1g026704m.g, orange1.1g017432m.g, orange1.1g045395m.g, orange1.1g043753m.g, orange1.1g040512m.g, orange1.1g038217m.g, orange1.1g042429m.g,
orange1.1g025188m.g, orange1.1g037657m.g, orange1.1g047888m.g, orange1.1g041376m.g, orange1.1g003575m.g, orange1.1g021488m.g, orange1.1g034693m.g, orange1.1g026645m.g, orange1.1g013466m.g, orange1.1g048154m.g, orange1.1g029530m.g, orange1.1g048321m.g, orange1.1g045751m.g, orange1.1g039578m.g, orange1.1g013784m.g, orange1.1g016927m.g, orange1.1g008239m.g, orange1.1g036606m.g, orange1.1g036308m.g, orange1.1g041379m.g, orange1.1g033015m.g, orange1.1g009501m.g, orange1.1g034850m.g, orange1.1g046386m.g, orange1.1g033647m.g,
orange1.1g018267m.g, orange1.1g047760m.g, orange1.1g001449m.g, orange1.1g003968m.g, orange1.1g038876m.g, orange1.1g041347m.g
